Organism: Oryza sativa Kitaake
Source: MapMan bin assignment (PLAZA 5.0)

Genes assigned to this bin (1):
- OsKitaake01g450000

MapMan bin: RNA biosynthesis > RNA polymerase II-dependent transcription > transcription co-activation > SAGA complex > DUB histone deubiquitinating module > component SUS1/ENY2
Identifier: 15.3.4.3.2.3
Parent bin: RNA biosynthesis > RNA polymerase II-dependent transcription > transcription co-activation > SAGA complex > DUB histone deubiquitinating module
